Organism: Acanthamoeba castellanii str. Neff. Proteins placed by automatic annotation (unreviewed entries).

Member: cholesterol 7-desaturase (EC 1.14.19.21). Genes: ACA1_048400 (L8GD10), ACA1_164170 (L8GSJ9)
  cholesterol + NADPH + O2 + H(+) = 7-dehydrocholesterol + NADP(+) + 2 H2O [RHEA:45024]
  cholesterol + NADH + O2 + H(+) = 7-dehydrocholesterol + NAD(+) + 2 H2O [RHEA:51644]

Pathway: dafachronic acid biosynthesis (steroid hormone biosynthesis) in Acanthamoeba castellanii str. Neff.
